Responses to stimuli: abiotic stimuli and stresses

Organism: Galdieria sulphuraria
Source: Plant Reactome R-GSU-8932729; GO: response to stimulus (GO:0050896)

Inferred computationally, by protein orthology, from the curated rice pathway; names of forms and residue numbers follow that pathway's proteins.

Contains the pathways:
- Response to cold temperature
- Response to phosphate deficiency
- Response to heavy metals
- Response to salinity
- Gravitropism under normal or artificial gravity environments

Genes (sub-pathways included) (16): Gasu_05950, Gasu_06100, Gasu_06870, Gasu_08170, Gasu_21490, Gasu_23540, Gasu_26760, Gasu_28670, Gasu_28690, Gasu_30110, Gasu_42700, Gasu_48050, Gasu_50620, Gasu_50970, Gasu_53060, Gasu_60500
Oryza sativa Japonica Group genes: RBOHE, RBOHF